Organism: Rattus norvegicus (translated from human by orthology)
Evidence: text mining, prediction, high-throughput screens or automatic expansion of pathway diagrams; not curated as such by hand

Text-mined or predicted regulation:
Phosphorylation at Ser407 by Pkd1 [Sparser; PMID 22975325]

Target: Rabep1
Identifier: O35550
Protein name: Rab GTPase-binding effector protein 1